Urea degradation in Streptomyces triticiradicis

Class: Nitrogen metabolism. Proteins placed by automatic annotation (unreviewed entries).

Sub-pathway: CO(2) and NH(3) from urea (urease route)
Step 1 of 1: urease (EC 3.5.1.5). Genes: ureC (F8144_26930, A0A7J5DA78), ureA (F8144_26925, A0A7J5DAY7), ureB (F8144_18870, A0A7J5DEK5), ureA (F8144_18875, A0A7J5DEV8), ureC (F8144_18865, A0A7J5DGG3)
  urea + 2 H2O + H(+) = hydrogencarbonate + 2 NH4(+) [RHEA:20557]
